Organism: Triticum turgidum
Source: MapMan bin assignment (PLAZA 5.0)

Genes assigned to this bin (6):
TRITD3Bv1G088200 TRITD1Bv1G020170 TRITD1Av1G211870 TRITD1Bv1G211670 TRITD3Av1G083820 TRITD1Av1G017070

MapMan bin: Phytohormone action > signalling peptides > NCRP (non-cysteine-rich-peptide) category > CIF-peptide activity > CIF-precursor polypeptide
Identifier: 11.10.1.4.2
Parent bin: Phytohormone action > signalling peptides > NCRP (non-cysteine-rich-peptide) category > CIF-peptide activity
